Regulon: Araha.29831s0001 targets
Species: Arabidopsis halleri
Database: PlantRegMap
Method: promoter motif matches that lie in conserved elements or pass the FunTFBS conservation filter

Targets with a functional binding site (FunTFBS) (39):
Araha.12093s0001, Araha.2782s0004, Araha.6003s0004, Araha.14574s0002, Araha.10463s0001, Araha.10220s0005, Araha.12450s0003, Araha.12544s0002, Araha.0351s0008, Araha.23599s0008, Araha.7837s0005, Araha.9576s0002, Araha.21372s0004, Araha.16901s0006, Araha.22795s0004, Araha.7395s0005, Araha.5909s0005, Araha.25137s0002, Araha.2117s0006, Araha.1947s0009, Araha.6929s0005, Araha.33991s0002, Araha.3440s0005, Araha.0408s0006, Araha.1089s0013,
Araha.12720s0004, Araha.18637s0002, Araha.5506s0005, Araha.7406s0007, Araha.0709s0001, Araha.10572s0003, Araha.0028s0013, Araha.26702s0001, Araha.14369s0001, Araha.38040s0001, Araha.16250s0003, Araha.10656s0012, Araha.1635s0001, Araha.10203s0007

Targets with a motif in a conserved element (142):
Araha.0283s0005 Araha.0368s0008 Araha.0436s0003 Araha.0443s0006 Araha.0550s0008 Araha.0620s0004 Araha.0656s0008 Araha.0689s0017 Araha.0898s0012 Araha.10204s0001 Araha.10219s0007 Araha.10347s0003 Araha.10371s0008 Araha.10518s0002 Araha.10683s0003 Araha.10817s0004 Araha.11097s0006 Araha.1135s0011 Araha.12285s0004 Araha.1254s0002 Araha.1254s0003 Araha.12581s0006 Araha.12605s0009 Araha.12837s0003 Araha.13048s0011
Araha.13048s0012 Araha.13651s0001 Araha.1373s0010 Araha.1373s0011 Araha.13855s0002 Araha.14317s0003 Araha.15608s0003 Araha.15624s0011 Araha.1610s0002 Araha.1647s0001 Araha.16488s0006 Araha.17390s0001 Araha.17470s0009 Araha.17470s0018 Araha.17605s0002 Araha.17962s0001 Araha.18268s0003 Araha.1835s0010 Araha.18479s0007 Araha.1906s0007 Araha.19449s0016 Araha.1956s0004 Araha.1971s0002 Araha.19997s0001 Araha.21147s0004
Araha.2135s0005 Araha.21617s0001 Araha.2161s0006 Araha.2280s0010 Araha.2360s0001 Araha.24789s0002 Araha.24857s0007 Araha.26563s0008 Araha.2687s0009 Araha.2771s0006 Araha.2779s0008 Araha.27964s0003 Araha.2822s0007 Araha.2901s0003 Araha.29289s0003 Araha.3112s0006 Araha.3134s0014 Araha.31673s0004 Araha.32082s0001 Araha.32425s0001 Araha.32726s0001 Araha.3284s0020 Araha.3286s0002 Araha.3287s0017 Araha.3331s0001
Araha.33366s0004 Araha.3353s0007 Araha.3362s0052 Araha.3365s0006 Araha.3403s0007 Araha.3403s0008 Araha.3451s0013 Araha.3539s0008 Araha.3806s0018 Araha.40074s0002 Araha.40074s0003 Araha.41014s0001 Araha.4200s0008 Araha.4200s0009 Araha.42842s0004 Araha.4414s0010 Araha.4414s0011 Araha.4425s0028 Araha.4425s0036 Araha.4575s0007 Araha.4581s0002 Araha.46031s0002 Araha.46031s0003 Araha.4706s0030 Araha.4747s0007
Araha.4867s0001 Araha.5002s0001 Araha.5004s0014 Araha.5006s0029 Araha.5052s0024 Araha.5052s0025 Araha.5102s0010 Araha.51168s0003 Araha.5131s0002 Araha.5235s0002 Araha.5259s0002 Araha.52989s0005 Araha.5348s0012 Araha.5382s0001 Araha.5385s0001 Araha.5389s0001 Araha.5421s0011 Araha.5497s0008 Araha.5575s0002 Araha.5843s0007 Araha.5855s0007 Araha.6174s0005 Araha.6236s0017 Araha.6257s0016 Araha.6257s0018
Araha.6366s0009 Araha.6396s0019 Araha.6467s0002 Araha.6467s0003 Araha.6699s0006 Araha.6719s0001 Araha.7206s0013 Araha.7369s0014 Araha.7463s0002 Araha.7463s0003 Araha.7767s0008 Araha.8919s0008 Araha.9059s0002 Araha.9462s0004 Araha.9614s0008 Araha.9773s0004 Araha.9988s0003
